GDP-alpha-D-mannose biosynthesis in Fistulifera solaris

Class: Nucleotide-sugar biosynthesis. Proteins placed by automatic annotation (unreviewed entries).

Sub-pathway: alpha-D-mannose 1-phosphate from D-fructose 6-phosphate
Step 1 of 2: mannose-6-phosphate isomerase (EC 5.3.1.8). Genes: FisN_9Hh336 (A0A1Z5KCR0), FisN_9Lh336 (A0A1Z5KLW5)
  D-mannose 6-phosphate = D-fructose 6-phosphate [RHEA:12356]
Step 2 of 2: phosphomannomutase (EC 5.4.2.8). Genes: FisN_25Hh182 (A0A1Z5JWJ9), FisN_25Lh182 (A0A1Z5KRY7)
  alpha-D-mannose 1-phosphate = D-mannose 6-phosphate [RHEA:11140]
